A KEGG organism pathway
Organism: Sulfuracidifex tepidarius (Prokaryotes > Archaea > Thermoproteota > Sulfuracidifex)
Derived from the reference map by orthology, which does not show that the pathway is active here.

Reaction sequence 1 (genes listed for only part of it):
1. L-Aspartate => 4-Phospho-L-aspartate. ATP + L-Aspartate <=> ADP + 4-Phospho-L-aspartate (R00480, EC 2.7.2.4). Catalysed by aspartate kinase: IC006_1123.
2. 4-Phospho-L-aspartate => L-Aspartate 4-semialdehyde. L-Aspartate 4-semialdehyde + Orthophosphate + NADP+ <=> 4-Phospho-L-aspartate + NADPH + H+ (R02291, EC 1.2.1.11). Catalysed by aspartate-semialdehyde dehydrogenase: IC006_1124.
3. L-Aspartate 4-semialdehyde <=> L-Homoserine. L-Homoserine + NAD+ <=> L-Aspartate 4-semialdehyde + NADH + H+ (R01773, EC 1.1.1.3). Catalysed by homoserine dehydrogenase: IC006_1375. Alternatively: L-Homoserine + NADP+ <=> L-Aspartate 4-semialdehyde + NADPH + H+ (R01775, EC 1.1.1.3). Catalysed by homoserine dehydrogenase: IC006_1375.
4. L-Homoserine <=> O-Succinyl-L-homoserine. Reaction R01777. No gene is listed for this step.
5. O-Succinyl-L-homoserine => L-Cystathionine. O-Succinyl-L-homoserine + L-Cysteine <=> L-Cystathionine + Succinate (R03260, EC 2.5.1.48). Catalysed by cystathionine gamma-synthase: IC006_2751.
6. From the product of step 3: L-Homoserine => O-Phospho-L-homoserine. ATP + L-Homoserine <=> ADP + O-Phospho-L-homoserine (R01771, EC 2.7.1.39). Catalysed by homoserine kinase: IC006_2750.
7. O-Phospho-L-homoserine => L-Cystathionine. Reaction R13363. No gene is listed for this step.
8. L-Cystathionine => L-Homocysteine. Reaction R01286. No gene is listed for this step.
9. L-Homocysteine => L-Methionine. 5-Methyltetrahydropteroyltri-L-glutamate + L-Homocysteine <=> Tetrahydropteroyltri-L-glutamate + L-Methionine (R04405, EC 2.1.1.14). Catalysed by 5-methyltetrahydropteroyltriglutamate--homocysteine methyltransferase: IC006_1502, IC006_1503.

Reaction sequence 2 (genes listed for only part of it):
1. L-Methionine => S-Adenosyl-L-methionine. Orthophosphate + Diphosphate + S-Adenosyl-L-methionine <=> ATP + L-Methionine + H2O (R00177, EC 2.5.1.6). Catalysed by S-adenosylmethionine synthetase: IC006_1856.
2. S-Adenosyl-L-methionine => S-Adenosyl-L-homocysteine. S-Adenosyl-L-methionine + DNA cytosine <=> S-Adenosyl-L-homocysteine + 5-Methylcytosine in DNA (R04858, EC 2.1.1.37). Catalysed by DNA (cytosine-5)-methyltransferase 1: IC006_1761.
3. S-Adenosyl-L-homocysteine => L-Homocysteine. S-Adenosyl-L-homocysteine + H2O <=> Adenosine + L-Homocysteine (R00192, EC 3.13.2.1). Catalysed by adenosylhomocysteinase: IC006_1755.
4. L-Serine + L-Homocysteine => L-Cystathionine. Reaction R01290. No gene is listed for this step.

Further reactions:
- S-Adenosyl-L-methionine => S-Adenosylmethioninamine. S-Adenosyl-L-methionine + H+ <=> S-Adenosylmethioninamine + CO2 (R00178, EC 4.1.1.50). Catalysed by S-adenosylmethionine decarboxylase: IC006_0091, IC006_1307.
- S-Adenosylmethioninamine => 5'-Methylthioadenosine. S-Adenosylmethioninamine + Putrescine <=> 5'-Methylthioadenosine + Spermidine (R01920, EC 2.5.1.16). Catalysed by spermidine synthase: IC006_1748.
- 5'-Methylthioadenosine => S-Methyl-5-thio-D-ribose 1-phosphate. 5'-Methylthioadenosine + Orthophosphate <=> Adenine + S-Methyl-5-thio-D-ribose 1-phosphate (R01402, EC 2.4.2.28). Catalysed by 5'-methylthioadenosine phosphorylase: IC006_1680, IC006_2618, IC006_2727.
- S-Methyl-5-thio-D-ribose 1-phosphate <=> S-Methyl-5-thio-D-ribulose 1-phosphate (R04420, EC 5.3.1.23). Catalysed by methylthioribose-1-phosphate isomerase: IC006_0329.
- 5'-Methylthioadenosine => 5'-S-Methyl-5'-thioinosine. 5'-Methylthioadenosine + H2O <=> 5'-S-Methyl-5'-thioinosine + Ammonia (R09660, EC 3.5.4.31). Catalysed by 5-methylthioadenosine/S-adenosylhomocysteine deaminase: IC006_1396.
- S-Inosyl-L-homocysteine => S-Adenosyl-L-homocysteine. S-Adenosyl-L-homocysteine + H2O <=> S-Inosyl-L-homocysteine + Ammonia (R00193, EC 3.5.4.28). Catalysed by 5-methylthioadenosine/S-adenosylhomocysteine deaminase: IC006_1396.
- O-Acetyl-L-homoserine => L-Homocysteine. O-Acetyl-L-homoserine + Thiosulfate + Thioredoxin + H+ <=> L-Homocysteine + Sulfite + Thioredoxin disulfide + Acetate (R02026). Catalysed by cystathionine gamma-synthase: IC006_2751.
- O-Acetyl-L-homoserine => L-Cystathionine. O-Acetyl-L-homoserine + L-Cysteine <=> L-Cystathionine + Acetate (R03217, EC 2.5.1.48). Catalysed by cystathionine gamma-synthase: IC006_2751.
- O-Succinyl-L-homoserine => 2-Oxobutanoate. O-Succinyl-L-homoserine + H2O <=> 2-Oxobutanoate + Succinate + Ammonia (R00999, EC 2.5.1.48). Catalysed by cystathionine gamma-synthase: IC006_2751.
- O-Succinyl-L-homoserine => L-Homocysteine. O-Succinyl-L-homoserine + Hydrogen sulfide <=> L-Homocysteine + Succinate (R01288, EC 2.5.1.48). Catalysed by cystathionine gamma-synthase: IC006_2751.
- 3-Sulfino-L-alanine => 3-Sulfinylpyruvate. 3-Sulfino-L-alanine + 2-Oxoglutarate <=> 3-Sulfinylpyruvate + L-Glutamate (R02619, EC 2.6.1.1). Catalysed by aspartate aminotransferase: IC006_1107.
- L-Cysteine <=> Mercaptopyruvate. L-Cysteine + 2-Oxoglutarate <=> Mercaptopyruvate + Glutamate (R00896, EC 2.6.1.1). Catalysed by aspartate aminotransferase: IC006_1107.
- L-Cysteate <=> 3-Sulfopyruvate. L-Cysteate + 2-Oxoglutarate <=> 3-Sulfopyruvate + L-Glutamate (R02433, EC 2.6.1.1). Catalysed by aspartate aminotransferase: IC006_1107.
- L-Serine => O-Phospho-L-serine. ADP + L-Serine <=> AMP + O-Phospho-L-serine (R12342, EC 2.7.1.226). Catalysed by L-serine kinase (ADP): IC006_1932.
- 3-Phosphonooxypyruvate <=> 3-Phospho-D-glycerate. 3-Phospho-D-glycerate + NAD+ <=> 3-Phosphonooxypyruvate + NADH + H+ (R01513, EC 1.1.1.95). Catalysed by D-3-phosphoglycerate dehydrogenase / 2-oxoglutarate reductase: IC006_1098.
- (2R)-3-Sulfolactate <=> 3-Sulfopyruvate. (2R)-3-Sulfolactate + NAD+ <=> 3-Sulfopyruvate + NADH + H+ (R07136, EC 1.1.1.37). Catalysed by malate dehydrogenase: IC006_2262.

Compounds on the reference map, across all species:
S-Adenosyl-L-methionine; S-Adenosyl-L-homocysteine; Pyruvate; L-Alanine; L-Aspartate; Glutathione; Sulfate; L-Serine; L-Methionine; Sulfite; L-Cysteine; 2-Oxobutanoate; L-Homocysteine; 5'-Methylthioadenosine; 3-Phospho-D-glycerate; L-Homoserine; Hydrogen sulfide; Methanethiol; L-Aspartate 4-semialdehyde; L-Cystine; L-Cysteate; 3-Sulfino-L-alanine; D-Cysteine; Mercaptopyruvate; O-Acetyl-L-serine; O-Phospho-L-serine; O-Acetyl-L-homoserine; O-Phospho-L-homoserine; O-Succinyl-L-homoserine; S-Adenosylmethioninamine; 4-Methylthio-2-oxobutanoic acid; 1-Aminocyclopropane-1-carboxylate; L-Homocystine; Thiocysteine; Dehydroalanine; L-Cystathionine; (S)-2-Aminobutanoate; L-Methionine S-oxide; 4-Phospho-L-aspartate; 5-Methylthio-D-ribose; N-Formylmethionine; 3-Phosphonooxypyruvate; S-Inosyl-L-homocysteine; S-Ribosyl-L-homocysteine; S-Methyl-5-thio-D-ribose 1-phosphate; S-Methyl-5-thio-D-ribulose 1-phosphate; Nicotianamine; Aminoacyl-L-methionine; S-Glutathionyl-L-cysteine; 3-Sulfinylpyruvate; 3-Sulfopyruvate; 3-Mercaptolactate; S-Sulfo-L-cysteine; Ethylene; 3-(Methylthio)propanoate; Sulfur dioxide; 1-Deoxy-D-xylulose 5-phosphate; HSO3-; (S)-3-Sulfolactate; (2R)-3-Sulfolactate; 1,2-Dihydroxy-5-(methylthio)pent-1-en-3-one; 2,3-Diketo-5-methylthiopentyl-1-phosphate; 2-Hydroxy-3-keto-5-methylthiopentenyl-1-phosphate; N-Acyl-L-homoserine lactone; 5'-S-Methyl-5'-thioinosine; gamma-L-Glutamyl-L-2-aminobutyrate; Ophthalmate; S-Methyl-1-thio-D-xylulose 5-phosphate

This pathway is Cysteine and methionine metabolism - Sulfuracidifex tepidarius.
KEGG pathway step00270
Class: Metabolism > Amino acid metabolism

Cysteine and methionine are sulfur-containing amino acids. Cysteine is synthesized from serine through different pathways in different organism groups. In bacteria and plants, cysteine is converted from serine (via acetylserine) by transfer of hydrogen sulfide. In animals, methionine-derived homocysteine is used as sulfur source and its condensation product with serine (cystathionine) is converted to cysteine. Cysteine is metabolized to pyruvate in multiple routes. Methionine is an essential amino acid, which animals cannot synthesize. In bacteria and plants, methionine is synthesized from aspartate. S-Adenosylmethionine (SAM), synthesized from methionine and ATP, is a methyl group donor in many important transfer reactions including DNA methylation for regulation of gene expression. SAM may also be used to regenerate methionine in the methionine salvage pathway.

Related pathways:
- Glycolysis / Gluconeogenesis; Alanine, aspartate and glutamate metabolism; Glycine, serine and threonine metabolism; Valine, leucine and isoleucine biosynthesis; Taurine and hypotaurine metabolism; Glutathione metabolism; Pyruvate metabolism; Propanoate metabolism; Pantothenate and CoA biosynthesis; Terpenoid backbone biosynthesis; Sulfur metabolism
